Photosynthesis > photophosphorylation > photosystem II > repair and reassembly cycle > photoprotective factor (MPH1)
Schrenkiella parvula, MapMan bin assignment (PLAZA 5.0)

Identifier: 1.1.1.4.5
Parent bin: Photosynthesis > photophosphorylation > photosystem II > repair and reassembly cycle

Genes assigned to this bin (1):
- Sp6g35860
